One subsystem of EMBL GEMs Vibrio vulnificus CECT 4999, a genome-scale metabolic model of Vibrio vulnificus CECT 4999: 51 reactions and 44 genes.
The model file names no subsystems; reactions are grouped by the subsystem or pathway that their identifiers have in BiGG, VMH, KEGG or MetaCyc, so a group may be only a fragment of its pathway.

1. Arsenate reductase, EC 1.20.4.1
   Arsenate + 2 Reduced glutathione -> Arsenite + Oxidized glutathione + H2O  (cytosol)
   Genes: WP_026050191.1

2. Calcium / sodium antiporter (1:1)
   Calcium [cytosol] + Sodium [periplasm] <-> Sodium [cytosol] + Calcium [periplasm]
   Genes: WP_026050418.1 or WP_088900194.1

3. Chloride transport out via proton antiport (2:1) (periplasm)
   H+ [cytosol] + 2 Chloride [periplasm] -> 2 Chloride [cytosol] + H+ [periplasm]
   Genes: WP_017422642.1

4. Cobalt (Co+2) ABC transporter (periplasm)
   ATP [cytosol] + Co2+ [cytosol] + H2O [cytosol] -> ADP [cytosol] + H+ [cytosol] + Phosphate [cytosol] + Co2+ [periplasm]
   Genes: WP_039446444.1

5. Cobalt (Co+2) transport out via proton antiport (periplasm)
   Co2+ [cytosol] + H+ [periplasm] -> H+ [cytosol] + Co2+ [periplasm]
   Genes: WP_039447343.1 or WP_039450941.1

6. Cuprous Oxidase (Cu+1), EC 1.16.3
   4 Cu+ + 4 H+ + O2 -> 4 Cu2+ + 2 H2O  (periplasm)
   Genes: WP_039452532.1

7. Copper transport in via permease (no H+)
   Cu2+ [periplasm] -> Cu2+ [cytosol]

8. Copper (Cu+2) ABC transporter (periplasm), EC 3.6.3.4
   ATP [cytosol] + Cu2+ [cytosol] + H2O [cytosol] -> ADP [cytosol] + H+ [cytosol] + Phosphate [cytosol] + Cu2+ [periplasm]
   Genes: WP_039446444.1

9. Cyanide sulfurtransferase (periplasmic), EC 2.8.1.1
   Hydrogen cyanide + Thiosulfate -> H+ + Sulfite + Thiocyanate  (periplasm)
   Genes: WP_045589363.1

10. 23dhbsz3  Fe III import
   H+ [periplasm] + 2-3-dihydroxybenzoylserine trimer-Fe-III [extracellular space] -> H+ [cytosol] + 2-3-dihydroxybenzoylserine trimer-Fe-III [periplasm]

11. 23dhbsz3 Fe III transport via ABC system periplasm
   ATP [cytosol] + H2O [cytosol] + 2-3-dihydroxybenzoylserine trimer-Fe-III [periplasm] -> ADP [cytosol] + H+ [cytosol] + Phosphate [cytosol] + 2-3-dihydroxybenzoylserine trimer-Fe-III [cytosol]

12. Fe3dhbzs3 Fe III reduction and offloading
   Reduced riboflavin + 2 2-3-dihydroxybenzoylserine trimer-Fe-III -> 2 Fe2+ + 2 H+ + Riboflavin + 2 2-3-dihydroxybenzoylserine trimer  (cytosol)

13. 23DHBS polymer hydrolase
   H2O + 2-3-dihydroxybenzoylserine trimer -> 2,3-dihydroxybenzoylserine + 2-3-dihydroxybenzoylserine dimer  (cytosol)

14. 23DHBS polymer hydrolase
   H2O + 2-3-dihydroxybenzoylserine dimer -> 2 2,3-dihydroxybenzoylserine  (cytosol)

15. Iron (Fe+2) transport out via proton antiport (periplasm)
   Fe2+ [cytosol] + H+ [periplasm] -> H+ [cytosol] + Fe2+ [periplasm]
   Genes: WP_039450941.1

16. Iron (II) transport via ABC system (periplasm)
   ATP [cytosol] + H2O [cytosol] + Fe2+ [periplasm] -> ADP [cytosol] + Fe2+ [cytosol] + H+ [cytosol] + Phosphate [cytosol]
   Genes: WP_017422717.1 or WP_039447769.1

17. Ferroxidase, EC 1.16.3.1
   4 Fe2+ + 4 H+ + O2 -> 4 Fe3+ + 2 H2O  (periplasm)
   Genes: WP_039452532.1

18. Iron (III) transport via ABC system (periplasm to cytoplasm), EC 3.6.3.30
   ATP [cytosol] + H2O [cytosol] + Fe3+ [periplasm] -> ADP [cytosol] + Fe3+ [cytosol] + H+ [cytosol] + Phosphate [cytosol]
   Genes: WP_017421219.1 and WP_039450314.1 and WP_039450315.1

19. FMNH2-dependent monooxygenase (butanesulfonate), EC 1.14.14.5
   Butanesulfonate + Reduced FMN + O2 -> Butanal + FMN + H+ + H2O + Sulfite  (cytosol)

20. Iron transport from ferric-dicitrate via ABC system (periplasm)
   ATP [cytosol] + H2O [cytosol] + Fe(III)dicitrate [periplasm] -> ADP [cytosol] + 2 Citrate [cytosol] + Fe3+ [cytosol] + H+ [cytosol] + Phosphate [cytosol]
   Genes: WP_017791289.1 and WP_038969300.1 and WP_039451725.1

21. Fe-enterobactin transport via ABC system (periplasm), EC 3.6.3.34
   ATP [cytosol] + H2O [cytosol] + Fe-enterobactin [periplasm] -> ADP [cytosol] + Fe-enterobactin [cytosol] + H+ [cytosol] + Phosphate [cytosol]

22. Fe-enterobactin reduction (Fe(III)-unloading)
   2 Fe-enterobactin + Reduced riboflavin -> 2 Enterochelin + 2 Fe2+ + 2 H+ + Riboflavin  (cytosol)

23. Enterobactin hydrolase
   Enterochelin + H2O -> 2-3-dihydroxybenzoylserine trimer  (cytosol)
   Genes: WP_039451299.1

24. Enterochelin transport (secretion periplasm)
   Enterochelin [periplasm] + H+ [periplasm] -> H+ [cytosol] + Enterochelin [extracellular space]
   Genes: WP_038939974.1 or WP_039447951.1

25. Mercury (Hg+2) ABC transporter (periplasm)
   ATP [cytosol] + H2O [cytosol] + Hg2+ [cytosol] -> ADP [cytosol] + H+ [cytosol] + Phosphate [cytosol] + Hg2+ [periplasm]
   Genes: WP_039446444.1

26. Mercury (Hg+2) transport out via proton antiport (periplasm)
   Hg2+ [cytosol] + H+ [periplasm] -> H+ [cytosol] + Hg2+ [periplasm]
   Genes: WP_039450941.1

27. Magnesium (Mg+2) ABC transporter (ubtake, periplasm), EC 3.6.3.2
   ATP [cytosol] + H2O [cytosol] + Magnesium [periplasm] -> ADP [cytosol] + H+ [cytosol] + Magnesium [cytosol] + Phosphate [cytosol]
   Genes: WP_017419749.1 or WP_072599900.1

28. Manganese (Mn+2) transport out via proton antiport (periplasm)
   Mn2+ [cytosol] + H+ [periplasm] -> H+ [cytosol] + Mn2+ [periplasm]
   Genes: WP_039447343.1 or WP_039450941.1

29. Molybdate transport via ABC system (periplasm), EC 3.6.3.29
   ATP [cytosol] + H2O [cytosol] + Molybdate [periplasm] -> ADP [cytosol] + H+ [cytosol] + Molybdate [cytosol] + Phosphate [cytosol]
   Genes: WP_039446750.1 and WP_039446753.1 and WP_039446755.1

30. Nitrious oxide transport (diffusion)
   Nitrous oxide [periplasm] <-> Nitrous oxide [cytosol]
   Genes: none (spontaneous)

31. Sodium proton antiporter (H:NA is 1.5) (periplasm)
   2 Sodium [cytosol] + 3 H+ [periplasm] -> 3 H+ [cytosol] + 2 Sodium [periplasm]
   Genes: WP_017421914.1

32. Sodium proton antiporter (H:NA is 2) (periplasm)
   Sodium [cytosol] + 2 H+ [periplasm] -> 2 H+ [cytosol] + Sodium [periplasm]
   Genes: WP_039450812.1

33. Sodium transport out via proton antiport (cytoplasm to periplasm)
   Sodium [cytosol] + H+ [periplasm] -> H+ [cytosol] + Sodium [periplasm]
   Genes: WP_013571975.1 or WP_017420071.1 or WP_039449780.1 or WP_039450229.1

34. Ammonia reversible transport (periplasm)
   Ammonium [periplasm] <-> Ammonium [cytosol]
   Genes: none (spontaneous)

35. Nickle (Ni+2) ABC transporter (periplasm), EC 3.6.3.24
   ATP [cytosol] + H2O [cytosol] + Nickel [cytosol] -> ADP [cytosol] + H+ [cytosol] + Phosphate [cytosol] + Nickel [periplasm]
   Genes: WP_039446444.1

36. Nickle (Ni+2) transport out via proton antiport (periplasm)
   Nickel [cytosol] + H+ [periplasm] -> H+ [cytosol] + Nickel [periplasm]
   Genes: WP_039447343.1 or WP_039450941.1

37. NO transport (diffusion)
   Nitric oxide [periplasm] <-> Nitric oxide [cytosol]
   Genes: none (spontaneous)

38. O2 transport via diffusion (periplasm)
   O2 [periplasm] <-> O2 [cytosol]
   Genes: none (spontaneous)

39. Phosphate transport via ABC system (uptake, periplasm), EC 3.6.3.27
   ATP [cytosol] + H2O [cytosol] + Phosphate [periplasm] -> ADP [cytosol] + H+ [cytosol] + 2 Phosphate [cytosol]
   Genes: WP_011078559.1 and WP_017419961.1 and WP_039449981.1 and WP_080540431.1

40. Salmochelin S4 Fe III transport via ABC system periplasm
   ATP [cytosol] + H2O [cytosol] + Salmochelin-S4-Fe-III [periplasm] -> ADP [cytosol] + H+ [cytosol] + Phosphate [cytosol] + Salmochelin-S4-Fe-III [cytosol]

41. Salmochelin S4 Fe III reduction Fe III unloading
   Reduced riboflavin + 2 Salmochelin-S4-Fe-III -> 2 Fe2+ + 2 H+ + Riboflavin + 2 Salmochelin-S4  (cytosol)

42. Salmochelin S4 transport secretion periplasm
   H+ [periplasm] + Salmochelin-S4 [periplasm] -> H+ [cytosol] + Salmochelin-S4 [extracellular space]

43. Sulfate transport via ABC system (periplasm), EC 3.6.3.25
   ATP [cytosol] + H2O [cytosol] + Sulfate [periplasm] -> ADP [cytosol] + H+ [cytosol] + Phosphate [cytosol] + Sulfate [cytosol]
   Genes: WP_039446750.1 and WP_039446753.1 and WP_039446755.1

44. Cadmium (Cd+2) ABC transporter (periplasm), EC 3.6.3.46
   ATP [cytosol] + Cadmium [cytosol] + H2O [cytosol] -> ADP [cytosol] + H+ [cytosol] + Phosphate [cytosol] + Cadmium [periplasm]
   Genes: WP_039446444.1

45. Cadmium (+2) transport in via permease (no H+)
   Cadmium [periplasm] -> Cadmium [cytosol]

46. Cadmium (Cd+2) transport out via proton antiport (periplasm)
   Cadmium [cytosol] + H+ [periplasm] -> H+ [cytosol] + Cadmium [periplasm]
   Genes: WP_039447343.1 or WP_039450941.1

47. Potassium transport in via proton symport (periplasm)
   H+ [periplasm] + Potassium [periplasm] -> H+ [cytosol] + Potassium [cytosol]
   Genes: WP_017419866.1 or WP_039447942.1 or (WP_011079016.1 and WP_017419866.1) or (WP_017419866.1 and WP_026060829.1) or (WP_011079016.1 and WP_017419866.1 and WP_026060829.1)

48. Potassium transport out via proton antiport (periplasm)
   Potassium [cytosol] + H+ [periplasm] -> H+ [cytosol] + Potassium [periplasm]
   Genes: WP_013571975.1 or WP_039446976.1 or WP_039449780.1 or WP_039450010.1

49. Zinc (Zn+2) ABC transporter, efflux (periplasm), EC 3.6.3.5
   ATP [cytosol] + H2O [cytosol] + Zinc [cytosol] -> ADP [cytosol] + H+ [cytosol] + Phosphate [cytosol] + Zinc [periplasm]
   Genes: WP_039446444.1

50. Zinc (Zn+2) transport via ABC system (periplasm), EC 3.6.3.5
   ATP [cytosol] + H2O [cytosol] + Zinc [periplasm] -> ADP [cytosol] + H+ [cytosol] + Phosphate [cytosol] + Zinc [cytosol]
   Genes: WP_017421010.1 and WP_038939421.1 and WP_039447764.1

51. Zinc (Zn+2) transport out via proton antiport (periplasm)
   Zinc [cytosol] + H+ [periplasm] -> H+ [cytosol] + Zinc [periplasm]
   Genes: WP_039447343.1 or WP_039450941.1

Genes: WP_026050191.1, WP_026050418.1, WP_088900194.1, WP_039446444.1, WP_039447343.1, WP_039450941.1, WP_017422642.1, WP_039452532.1, WP_045589363.1, WP_039451299.1, WP_017422717.1, WP_039447769.1, WP_017421219.1, WP_039450314.1, WP_039450315.1, WP_017791289.1, WP_038969300.1, WP_039451725.1, WP_038939974.1, WP_039447951.1, WP_017419866.1, WP_039447942.1, WP_011079016.1, WP_026060829.1, WP_013571975.1, WP_039446976.1, WP_039449780.1, WP_039450010.1, WP_017419749.1, WP_072599900.1, WP_039446750.1, WP_039446753.1, WP_039446755.1, WP_017421914.1, WP_039450812.1, WP_017420071.1, WP_039450229.1, WP_011078559.1, WP_017419961.1, WP_039449981.1, WP_080540431.1, WP_017421010.1, WP_038939421.1, WP_039447764.1

Subsystem: Inorganic Ion Transport and Metabolism